Lipoprotein biosynthesis (signal peptide cleavage) in Gelidibacter algens

Class: Protein modification. Proteins placed by automatic annotation (unreviewed entries).

Other members. Genes: lspA (LX77_02525, A0A1A7R2B2), lspA (LX77_02146, A0A327SB24)
